Peptidoglycan biosynthesis in Sphingomonas rubra

Class: Cell wall biogenesis. Proteins placed by automatic annotation (unreviewed entries).

Member: D-alanine--D-alanine ligase (EC 6.3.2.4). Genes: ddl (SAMN04488241_106106, A0A1I5SS57)
  2 D-alanine + ATP = D-alanyl-D-alanine + ADP + phosphate + H(+) [RHEA:11224]
Member: UDP-N-acetylmuramate dehydrogenase (EC 1.3.1.98). Genes: murB (SAMN04488241_106105, A0A1I5SSB2)
  UDP-N-acetyl-alpha-D-muramate + NADP(+) = UDP-N-acetyl-3-O-(1-carboxyvinyl)-alpha-D-glucosamine + NADPH + H(+) [RHEA:12248]
Member: glutamate racemase (EC 5.1.1.3). Genes: murI (SAMN04488241_10362, A0A1I5R8H6)
  L-glutamate = D-glutamate [RHEA:12813]
Member: UDP-N-acetylmuramoyl-L-alanine--D-glutamate ligase (EC 6.3.2.9). Genes: murD (SAMN04488241_106100, A0A1I5SSE1)
  UDP-N-acetyl-alpha-D-muramoyl-L-alanine + D-glutamate + ATP = UDP-N-acetyl-alpha-D-muramoyl-L-alanyl-D-glutamate + ADP + phosphate + H(+) [RHEA:16429]
Member: UDP-N-acetylglucosamine 1-carboxyvinyltransferase (EC 2.5.1.7). Genes: murA (SAMN04488241_105153, A0A1I5SDD4)
  phosphoenolpyruvate + UDP-N-acetyl-alpha-D-glucosamine = UDP-N-acetyl-3-O-(1-carboxyvinyl)-alpha-D-glucosamine + phosphate [RHEA:18681]
Member: UDP-N-acetylmuramate--L-alanine ligase (EC 6.3.2.8). Genes: murC (SAMN04488241_106103, A0A1I5SS22)
  UDP-N-acetyl-alpha-D-muramate + L-alanine + ATP = UDP-N-acetyl-alpha-D-muramoyl-L-alanine + ADP + phosphate + H(+) [RHEA:23372]
Member: UDP-N-acetylmuramoyl-L-alanyl-D-glutamate--2,6-diaminopimelate ligase (EC 6.3.2.13). Genes: murE (SAMN04488241_10697, A0A1I5SRT6)
  UDP-N-acetyl-alpha-D-muramoyl-L-alanyl-D-glutamate + meso-2,6-diaminopimelate + ATP = UDP-N-acetyl-alpha-D-muramoyl-L-alanyl-gamma-D-glutamyl-meso-2,6-diaminopimelate + ADP + phosphate + H(+) [RHEA:23676]
Member: peptidoglycan glycosyltransferase (EC 2.4.99.28). Genes: mrdB (SAMN04488241_101390, A0A1I5Q1U7), SAMN04488241_102178 (A0A1I5QP49), SAMN04488241_103165 (A0A1I5RD37), mtgA (SAMN04488241_106199, A0A1I5SWC1), SAMN04488241_108125 (A0A1I5TLC1)
  [GlcNAc-(1->4)-Mur2Ac(oyl-L-Ala-gamma-D-Glu-L-Lys-D-Ala-D-Ala)](n)-di-trans,octa-cis-undecaprenyl diphosphate + beta-D-GlcNAc-(1->4)-Mur2Ac(oyl-L-Ala-gamma-D-Glu-L-Lys-D-Ala-D-Ala)-di-trans,octa-cis-undecaprenyl diphosphate = [GlcNAc-(1->4)-Mur2Ac(oyl-L-Ala-gamma-D-Glu-L-Lys-D-Ala-D-Ala)](n+1)-di-trans,octa-cis-undecaprenyl diphosphate + di-trans,octa-cis-undecaprenyl diphosphate + H(+) [RHEA:23708]
Member: UDP-N-acetylmuramoyl-tripeptide--D-alanyl-D-alanine ligase (EC 6.3.2.10). Genes: murF (SAMN04488241_10698, A0A1I5SSN4)
  D-alanyl-D-alanine + UDP-N-acetyl-alpha-D-muramoyl-L-alanyl-gamma-D-glutamyl-meso-2,6-diaminopimelate + ATP = UDP-N-acetyl-alpha-D-muramoyl-L-alanyl-gamma-D-glutamyl-meso-2,6-diaminopimeloyl-D-alanyl-D-alanine + ADP + phosphate + H(+) [RHEA:28374]
Member: phospho-N-acetylmuramoyl-pentapeptide-transferase (EC 2.7.8.13). Genes: mraY (SAMN04488241_10699, A0A1I5SRV6)
  UDP-N-acetyl-alpha-D-muramoyl-L-alanyl-gamma-D-glutamyl-meso-2,6-diaminopimeloyl-D-alanyl-D-alanine + di-trans,octa-cis-undecaprenyl phosphate = di-trans,octa-cis-undecaprenyl diphospho-N-acetyl-alpha-D-muramoyl-L-alanyl-D-glutamyl-meso-2,6-diaminopimeloyl-D-alanyl-D-alanine + UMP [RHEA:28386]
Member: undecaprenyldiphospho-muramoylpentapeptide beta-N-acetylglucosaminyltransferase (EC 2.4.1.227). Genes: murG (SAMN04488241_106102, A0A1I5SS65)
  di-trans,octa-cis-undecaprenyl diphospho-N-acetyl-alpha-D-muramoyl-L-alanyl-D-glutamyl-meso-2,6-diaminopimeloyl-D-alanyl-D-alanine + UDP-N-acetyl-alpha-D-glucosamine = di-trans,octa-cis-undecaprenyl diphospho-[N-acetyl-alpha-D-glucosaminyl-(1->4)]-N-acetyl-alpha-D-muramoyl-L-alanyl-D-glutamyl-meso-2,6-diaminopimeloyl-D-alanyl-D-alanine + UDP + H(+) [RHEA:31227]
Other members. Genes: SAMN04488241_101315 (A0A1I5PXW5), murJ (SAMN04488241_102357, A0A1I5QXB7), SAMN04488241_104248 (A0A1I5S075), SAMN04488241_107153 (A0A1I5T9L6)
